AGORA2 Acinetobacter pittii AP 882: Nucleotide salvage pathway
Organism: Acinetobacter pittii AP 882
3 reactions and 2 genes.

1. Guanine Phosphoribosyltransferase, EC 2.4.2.22, 2.4.2.7, 2.4.2.8
   Guanine + 5-Phospho-alpha-D-ribose 1-diphosphate → GMP + Diphosphate  (cytosol)
   Genes: Acinetobacter_pittii_AP_882__.RAST.CDS.981
   Rhea 25427; KEGG R01229; MetaNetX MNXR100409

2. Hypoxanthine Phosphoribosyltransferase (Hypoxanthine), EC 2.4.2.8
   Hypoxanthine + 5-Phospho-alpha-D-ribose 1-diphosphate → IMP + Diphosphate  (cytosol)
   Genes: Acinetobacter_pittii_AP_882__.RAST.CDS.981
   Rhea 17976; KEGG R01132; MetaNetX MNXR100752

3. uracil phosphoribosyltransferase, EC 2.4.2.9
   5-Phospho-alpha-D-ribose 1-diphosphate + uracil → Diphosphate + UMP  (cytosol)
   Genes: Acinetobacter_pittii_AP_882__.RAST.CDS.1818 and unknown gene
   KEGG R00966; MetaNetX MNXR105142